Glycerophospholipid metabolism in Halopelagius inordinatus

Class: Membrane lipid metabolism. Proteins placed by automatic annotation (unreviewed entries).

Member: geranylgeranylglycerol-phosphate geranylgeranyltransferase (EC 2.5.1.42). Genes: SAMN04488063_1571 (A0A1I2PF82)
  sn-3-O-(geranylgeranyl)glycerol 1-phosphate + (2E,6E,10E)-geranylgeranyl diphosphate = 2,3-bis-O-(geranylgeranyl)-sn-glycerol 1-phosphate + diphosphate [RHEA:18109]
Member: sn-glycerol-1-phosphate dehydrogenase (EC 1.1.1.261). Genes: egsA (SAMN04488063_0888, A0A1I2MTK0)
  sn-glycerol 1-phosphate + NADP(+) = dihydroxyacetone phosphate + NADPH + H(+) [RHEA:21416]
  sn-glycerol 1-phosphate + NAD(+) = dihydroxyacetone phosphate + NADH + H(+) [RHEA:21412]
Member: phosphoglycerol geranylgeranyltransferase (EC 2.5.1.41). Genes: SAMN04488063_0745 (A0A1I2MH35)
  sn-glycerol 1-phosphate + (2E,6E,10E)-geranylgeranyl diphosphate = sn-3-O-(geranylgeranyl)glycerol 1-phosphate + diphosphate [RHEA:23404]
Member: CDP-2,3-bis-(O-geranylgeranyl)-sn-glycerol synthase (EC 2.7.7.67). Genes: carS (SAMN04488063_0433, A0A1I2LV73)
  2,3-bis-O-(geranylgeranyl)-sn-glycerol 1-phosphate + CTP + H(+) = CDP-2,3-bis-O-(geranylgeranyl)-sn-glycerol + diphosphate [RHEA:25690]
